Phytohormone action > ethylene > biosynthesis > 1-aminocyclopropane-1-carboxylate (ACC) synthase
Cucumis sativus, MapMan bin assignment (MapMan store resource 536)

Identifier: 11.5.1.1
Parent bin: Phytohormone action > ethylene > biosynthesis

Genes assigned to this bin (6):
csav3_2g025850, csav3_4g006090, csav3_4g009080, csav3_6g000890, csav3_6g044400, csav3_ung054460
